Valine, leucine and isoleucine degradation - Altererythrobacter arenosus
KEGG pathway altc00280
Organism: Altererythrobacter arenosus (Prokaryotes > Bacteria > Alphaproteobacteria > Altererythrobacter)
The steps and any description are KEGG's general ones. This genome's genes are matched to them by orthology.
Only part of this genome's gene assignments is listed here.
Class: Metabolism > Amino acid metabolism

Propanoyl-CoA metabolism, propanoyl-CoA => succinyl-CoA (module M00741, partly present):
Step 1: Propanoyl-CoA => (S)-Methylmalonyl-CoA. ATP + Propanoyl-CoA + HCO3- <=> ADP + Orthophosphate + (S)-Methylmalonyl-CoA (R01859, EC 6.4.1.3). Catalysed by propionyl-CoA carboxylase alpha subunit: P7228_14985.
Step 2: (S)-Methylmalonyl-CoA <=> (R)-Methylmalonyl-CoA. (R)-Methylmalonyl-CoA <=> (S)-Methylmalonyl-CoA (R02765, EC 5.1.99.1). Catalysed by methylmalonyl-CoA/ethylmalonyl-CoA epimerase: mce (P7228_14995).
Step 3: (R)-Methylmalonyl-CoA <=> Succinyl-CoA (R00833, EC 5.4.99.2). Catalysed by methylmalonyl-CoA mutase: scpA (P7228_14990).

Further reactions:
* L-Leucine <=> 4-Methyl-2-oxopentanoate. L-Leucine + 2-Oxoglutarate <=> 4-Methyl-2-oxopentanoate + L-Glutamate (R01090, EC 2.6.1.42). Catalysed by branched-chain amino acid aminotransferase: P7228_11380.
* Enzyme N6-(dihydrolipoyl)lysine => Enzyme N6-(lipoyl)lysine. Enzyme N6-(dihydrolipoyl)lysine + NAD+ <=> Enzyme N6-(lipoyl)lysine + NADH + H+ (R07618, EC 1.8.1.4). Catalysed by dihydrolipoyl dehydrogenase: lpdA (P7228_11845), lpdA (P7228_13865).
* 3-Methylcrotonyl-CoA => 3-Methylglutaconyl-CoA. ATP + 3-Methylcrotonyl-CoA + HCO3- <=> ADP + Orthophosphate + 3-Methylglutaconyl-CoA (R04138, EC 6.4.1.4). Catalysed by 3-methylcrotonyl-CoA carboxylase alpha subunit: P7228_09405; 3-methylcrotonyl-CoA carboxylase beta subunit: P7228_04990.
* L-Leucine <=> 4-Methyl-2-oxopentanoate. L-Leucine + H2O + NAD+ <=> 4-Methyl-2-oxopentanoate + Ammonia + NADH + H+ (R01088, EC 1.4.1.9). Catalysed by leucine dehydrogenase: P7228_15975.
* 2-Methylacetoacetyl-CoA => Propanoyl-CoA + Acetyl-CoA. Propanoyl-CoA + Acetyl-CoA <=> CoA + 2-Methylacetoacetyl-CoA (R00927, EC 2.3.1.16). Catalysed by acetyl-CoA acyltransferase: P7228_05280.
* Acetyl-CoA <=> Acetoacetyl-CoA. 2 Acetyl-CoA <=> CoA + Acetoacetyl-CoA (R00238, EC 2.3.1.16). Catalysed by acetyl-CoA acyltransferase: P7228_05280.
* (S)-3-Hydroxyisobutyrate <=> (S)-Methylmalonate semialdehyde. (S)-3-Hydroxyisobutyrate + NAD+ <=> (S)-Methylmalonate semialdehyde + NADH + H+ (R05066, EC 1.1.1.31). Catalysed by 3-hydroxyisobutyrate dehydrogenase: mmsB (P7228_09235).
* L-Valine <=> 3-Methyl-2-oxobutanoic acid. L-Valine + 2-Oxoglutarate <=> 3-Methyl-2-oxobutanoic acid + L-Glutamate (R01214, EC 2.6.1.42). Catalysed by branched-chain amino acid aminotransferase: P7228_11380.
* L-Valine <=> 3-Methyl-2-oxobutanoic acid. L-Valine + H2O + NAD+ <=> 3-Methyl-2-oxobutanoic acid + Ammonia + NADH + H+ (R01434, EC 1.4.1.9). Catalysed by leucine dehydrogenase: P7228_15975.
* L-Isoleucine <=> (S)-3-Methyl-2-oxopentanoic acid. L-Isoleucine + 2-Oxoglutarate <=> (S)-3-Methyl-2-oxopentanoic acid + L-Glutamate (R02199, EC 2.6.1.42). Catalysed by branched-chain amino acid aminotransferase: P7228_11380.
